# Galactose metabolism - Neisseria leonii
KEGG pathway nln00052
Organism: Neisseria leonii (Prokaryotes > Bacteria > Betaproteobacteria > Neisseria)
Genes are placed on KEGG's reference pathway by orthology. The organism may not use every step.
Only part of this genome's gene assignments is listed here.
Class: Metabolism > Carbohydrate metabolism

## Galactose degradation, Leloir pathway, galactose => alpha-D-glucose-1P (module M00632, complete in this genome)
(1) D-Galactose => alpha-D-Galactose. Reaction R10619.
(2) alpha-D-Galactose => alpha-D-Galactose 1-phosphate. ATP + alpha-D-Galactose <=> ADP + alpha-D-Galactose 1-phosphate (R01092, EC 2.7.1.6). Catalysed by galactokinase: galK (ORY85_02855).
(3) alpha-D-Galactose 1-phosphate + UDP-glucose <=> UDP-alpha-D-galactose + D-Glucose 1-phosphate. Reaction R00955.
(4) UDP-alpha-D-galactose <=> UDP-glucose. UDP-glucose <=> UDP-alpha-D-galactose (R00291, EC 5.1.3.2). Catalysed by UDP-glucose 4-epimerase: galE (ORY85_09050).

## Further reactions
  alpha-D-Glucose <=> alpha-D-Glucose 6-phosphate. ATP + alpha-D-Glucose <=> ADP + alpha-D-Glucose 6-phosphate (R01786, EC 2.7.1.2). Catalysed by glucokinase: ORY85_03835.
  D-Glucose 1-phosphate <=> UDP-glucose. UTP + D-Glucose 1-phosphate <=> Diphosphate + UDP-glucose (R00289, EC 2.7.7.9). Catalysed by UTP--glucose-1-phosphate uridylyltransferase: galU (ORY85_01430).

## Modules complete in this genome
  Galactose degradation, Leloir pathway, galactose => alpha-D-glucose-1P (M00632)
  UDP-Gal biosynthesis, Gal => UDP-Gal (M00554)
